L-lysine biosynthesis via AAA pathway in Ferroplasma acidiphilum

Class: Amino-acid biosynthesis. Proteins placed by automatic annotation (unreviewed entries).

Sub-pathway: L-alpha-aminoadipate from 2-oxoglutarate
Step 1 of 5: homocitrate synthase (EC 2.3.3.14). Genes: FAD_1797 (A0A1V0N6D4)
  acetyl-CoA + 2-oxoglutarate + H2O = (2R)-homocitrate + CoA + H(+) [RHEA:12929]

Sub-pathway: L-lysine from L-alpha-aminoadipate (Thermus route)
Step 3 of 5: [amino-group carrier protein]-6-phospho-L-2-aminoadipate reductase (EC 1.2.1.103); [amino-group carrier protein]-5-phospho-L-glutamate reductase (EC 1.2.1.106). Genes: lysY (FAD_0505, A0A1V0N2U7)
  [amino-group carrier protein]-C-terminal-N-(1-carboxy-5-oxopentan-1-yl)-L-glutamine + phosphate + NADP(+) = [amino-group carrier protein]-C-terminal-N-(1-carboxy-5-phosphooxy-5-oxopentan-1-yl)-L-glutamine + NADPH + H(+) [RHEA:41948]
  [amino-group carrier protein]-C-terminal-gamma-(L-glutamyl-5-semialdehyde)-L-glutamate + phosphate + NADP(+) = [amino-group carrier protein]-C-terminal-gamma-(5-phospho-L-glutamyl)-L-glutamate + NADPH + H(+) [RHEA:52668]
Step 5 of 5: [amino group carrier protein]-lysine hydrolase (EC 3.5.1.130); [amino group carrier protein]-ornithine hydrolase (EC 3.5.1.132). Genes: lysK (FAD_0509, A0A1V0N2Q0)
  [amino-group carrier protein]-C-terminal-gamma-(L-lysyl)-L-glutamate + H2O = [amino-group carrier protein]-C-terminal-L-glutamate + L-lysine [RHEA:48684]
  [amino-group carrier protein]-C-terminal-gamma-(L-ornithyl)-L-glutamate + H2O = [amino-group carrier protein]-C-terminal-L-glutamate + L-ornithine [RHEA:52676]
